# Multi-process regulation > phosphatidylinositol and inositol phosphate system > biosynthesis > phosphatidylinositol kinase activities > phosphatidylinositol 3-kinase (VPS34)

Organism: Petunia axillaris
Source: MapMan bin assignment (PLAZA 5.0)

Genes assigned to this bin (1):
- Peaxi162Scf01286g00001

Identifier: 27.5.1.4.1
Parent bin: Multi-process regulation > phosphatidylinositol and inositol phosphate system > biosynthesis > phosphatidylinositol kinase activities
